L-alanine degradation via dehydrogenase pathway in Effusibacillus lacus

Class: Amino-acid degradation. Proteins placed by automatic annotation (unreviewed entries).

Sub-pathway: NH(3) and pyruvate from L-alanine
Step 1 of 1: alanine dehydrogenase (EC 1.4.1.1). Genes: EFBL_0221 (A0A292YID0), EFBL_3560 (A0A292YSG5)
  L-alanine + NAD(+) + H2O = pyruvate + NH4(+) + NADH + H(+) [RHEA:18405]
